Pathway: Homologous recombination - Nocardioides sp. JS614
KEGG pathway nca03440
Organism: Nocardioides sp. JS614 (Prokaryotes > Bacteria > Actinomycetota > Nocardioides)
Derived from the reference map by orthology, which does not show that the pathway is active here.
Class: Genetic Information Processing > Replication and repair

Homologous recombination (HR) is essential for the accurate repair of DNA double-strand breaks (DSBs), potentially lethal lesions. HR takes place in the late S-G2 phase of the cell cycle and involves the generation of a single-stranded region of DNA, followed by strand invasion, formation of a Holliday junction, DNA synthesis using the intact strand as a template, branch migration and resolution. It is investigated that RecA/Rad51 family proteins play a central role. The breast cancer susceptibility protein Brca2 and the RecQ helicase BLM (Bloom syndrome mutated) are tumor suppressors that maintain genome integrity, at least in part, through HR.

[Genes]
Noca_0002: DNA polymerase III, beta subunit [K02338; EC 2.7.7.7]
Noca_0004: DNA replication and repair protein RecF [K03629]
Noca_0251: DNA helicase/exodeoxyribonuclease V, gamma subunit [K03583; EC 3.1.11.5]
Noca_0252: exodeoxyribonuclease V, beta subunit [K03582; EC 3.1.11.5]
Noca_0253: DNA helicase/exodeoxyribonuclease V, alpha subunit [K03581; EC 3.1.11.5]
Noca_0317: DNA polymerase III, subunits gamma and tau [K02343; EC 2.7.7.7]
Noca_0319: DNA replication and repair protein RecR [K06187]
Noca_0387: DNA polymerase III, delta prime subunit [K02341; EC 2.7.7.7]
Noca_1102: ATP-dependent exoDNAse (exonuclease V) alpha subunit - helicase superfamily I member-like protein [K03581; EC 3.1.11.5]
Noca_1368: single-strand binding protein [K03111]
Noca_1721: ATP-dependent exoDNAse (exonuclease V) alpha subunit - helicase superfamily I member-like protein [K03581; EC 3.1.11.5]
Noca_1888: DNA polymerase III, delta subunit [K02340; EC 2.7.7.7]
Noca_1930: DNA replication and repair protein RecO [K03584]
Noca_2262: single-strand binding protein/Primosomal replication protein n [K03111]
Noca_2341: RecA protein [K03553]
Noca_2385: Holliday junction endonuclease RuvC [K01159; EC 3.1.21.10]
Noca_2386: Holliday junction DNA helicase subunit RuvA [K03550]
Noca_2387: Holliday junction DNA helicase subunit RuvB [K03551; EC 5.6.2.4]
Noca_2440: primosomal protein N' (replication factor Y) (superfamily II helicase) [K04066; EC 5.6.2.4]
Noca_2477: single-strand binding protein/Primosomal replication protein n [K03111]
Noca_3006: DNA polymerase I [K02335; EC 2.7.7.7]
Noca_3050: DNA polymerase III, alpha subunit [K02337; EC 2.7.7.7]
Noca_3128: DNA polymerase III, epsilon subunit [K02342; EC 2.7.7.7]
Noca_3285: ATP-dependent DNA helicase RecG [K03655; EC 5.6.2.4]
Noca_3810: Exonuclease, RNase T and DNA polymerase III [K02342; EC 2.7.7.7]
Noca_4663: single-strand binding protein [K03111]
